Cell Envelope Biosynthesis in Saccharibacillus kuerlensis DSM 22868
Subsystem of EMBL GEMs Saccharibacillus kuerlensis DSM 22868, a genome-scale metabolic model of Saccharibacillus kuerlensis DSM 22868. It holds 105 reactions and 44 genes.
The model file names no subsystems; reactions are grouped by the subsystem or pathway that their identifiers have in BiGG, VMH, KEGG or MetaCyc, so a group may be only a fragment of its pathway.

1. 3-oxoacyl-[acyl-carrier-protein] reductase (n-C4:0) (3OAR40), EC 1.1.1.100
   Acetoacetyl-ACP + H+ + NADPH ⇌ (3R)-3-Hydroxyacyl-[acyl-carrier protein] + NADP+  (cytosol)
   Genes: WP_018974972.1 or WP_018975595.1 or WP_018976978.1 or WP_018977008.1 or WP_018978984.1

2. 3-hydroxyacyl-[acyl-carrier-protein] dehydratase (n-C4:0) (3HAD40), EC 4.2.1.58
   (3R)-3-Hydroxyacyl-[acyl-carrier protein] → But-2-enoyl-[acyl-carrier protein] + H2O  (cytosol)

3. Enoyl-[acyl-carrier-protein] reductase (NADPH) (n-C4:0) (EAR40y), EC 2.3.1.86
   But-2-enoyl-[acyl-carrier protein] + H+ + NADPH → Butyryl-ACP (n-C4:0ACP) + NADP+  (cytosol)

4. 3-oxoacyl-[acyl-carrier-protein] synthase (n-C6:0) (3OAS60), EC 2.3.1.86
   Butyryl-ACP (n-C4:0ACP) + H+ + Malonyl-[acyl-carrier protein] → 3-Oxohexanoyl-[acyl-carrier protein] + Acyl carrier protein + CO2  (cytosol)
   Genes: WP_018975069.1 or WP_018975073.1 or WP_018976490.1

5. 3-oxoacyl-[acyl-carrier-protein] reductase (n-C6:0) (3OAR60), EC 2.3.1.86
   3-Oxohexanoyl-[acyl-carrier protein] + H+ + NADPH ⇌ (R)-3-Hydroxyhexanoyl-[acyl-carrier protein] + NADP+  (cytosol)
   Genes: WP_018974972.1 or WP_018975595.1 or WP_018976978.1 or WP_018977008.1 or WP_018978984.1

6. 3-hydroxyacyl-[acyl-carrier-protein] dehydratase (n-C6:0) (3HAD60), EC 4.2.1.59
   (R)-3-Hydroxyhexanoyl-[acyl-carrier protein] → H2O + Trans-Hex-2-enoyl-[acyl-carrier protein]  (cytosol)

7. Enoyl-[acyl-carrier-protein] reductase (NADH) (n-C6:0) (EAR60x), EC 2.3.1.-
   H+ + NADH + Trans-Hex-2-enoyl-[acyl-carrier protein] → Hexanoyl-ACP (n-C6:0ACP) + NAD+  (cytosol)

8. 3-oxoacyl-[acyl-carrier-protein] synthase (n-C8:0) (3OAS80), EC 2.3.1.86
   H+ + Hexanoyl-ACP (n-C6:0ACP) + Malonyl-[acyl-carrier protein] → 3-Oxooctanoyl-[acyl-carrier protein] + Acyl carrier protein + CO2  (cytosol)
   Genes: WP_018975069.1 or WP_018975073.1 or WP_018976490.1

9. 3-oxoacyl-[acyl-carrier-protein] reductase (n-C8:0) (3OAR80), EC 2.3.1.86
   3-Oxooctanoyl-[acyl-carrier protein] + H+ + NADPH ⇌ (R)-3-Hydroxyoctanoyl-[acyl-carrier protein] + NADP+  (cytosol)
   Genes: WP_018974972.1 or WP_018975595.1 or WP_018976978.1 or WP_018977008.1 or WP_018978984.1

10. 3-hydroxyacyl-[acyl-carrier-protein] dehydratase (n-C8:0) (3HAD80), EC 4.2.1.59
   (R)-3-Hydroxyoctanoyl-[acyl-carrier protein] → H2O + Trans-Oct-2-enoyl-[acyl-carrier protein]  (cytosol)

11. Enoyl-[acyl-carrier-protein] reductase (NADH) (n-C8:0) (EAR80x), EC 2.3.1.-
   H+ + NADH + Trans-Oct-2-enoyl-[acyl-carrier protein] → NAD+ + Octanoyl-ACP (n-C8:0ACP)  (cytosol)

12. 3-oxoacyl-[acyl-carrier-protein] synthase (n-C10:0) (3OAS100), EC 2.3.1.86
   H+ + Malonyl-[acyl-carrier protein] + Octanoyl-ACP (n-C8:0ACP) → 3-Oxodecanoyl-[acyl-carrier protein] + Acyl carrier protein + CO2  (cytosol)
   Genes: WP_018975069.1 or WP_018975073.1 or WP_018976490.1

13. 3-oxoacyl-[acyl-carrier-protein] reductase (n-C10:0) (3OAR100), EC 2.3.1.86
   3-Oxodecanoyl-[acyl-carrier protein] + H+ + NADPH ⇌ (R)-3-Hydroxydecanoyl-[acyl-carrier protein] + NADP+  (cytosol)
   Genes: WP_018974972.1 or WP_018975595.1 or WP_018976978.1 or WP_018977008.1 or WP_018978984.1

14. 3-hydroxyacyl-[acyl-carrier-protein] dehydratase (n-C10:0) (3HAD100), EC 4.2.1.59
   (R)-3-Hydroxydecanoyl-[acyl-carrier protein] → H2O + Trans-Dec-2-enoyl-[acyl-carrier protein]  (cytosol)

15. Trans-2-decenoyl-ACP isomerase (T2DECAI)
   Trans-Dec-2-enoyl-[acyl-carrier protein] ⇌ Cis-dec-3-enoyl-[acyl-carrier protein] (n-C10:1)  (cytosol)

16. 3-oxoacyl-[acyl-carrier-protein] synthase (n-C12:1) (3OAS121), EC 2.3.1.41
   Cis-dec-3-enoyl-[acyl-carrier protein] (n-C10:1) + H+ + Malonyl-[acyl-carrier protein] → 3-oxo-cis-dodec-5-enoyl-[acyl-carrier protein] + Acyl carrier protein + CO2  (cytosol)
   Genes: WP_018975069.1 or WP_018975073.1 or WP_018976490.1

17. 3-oxoacyl-[acyl-carrier-protein] reductase (n-C12:1) (3OAR121), EC 1.1.1.100
   3-oxo-cis-dodec-5-enoyl-[acyl-carrier protein] + H+ + NADPH → (R)-3-hydroxy-cis-dodec-5-enoyl-[acyl-carrier protein] + NADP+  (cytosol)
   Genes: WP_018974972.1 or WP_018975595.1 or WP_018976978.1 or WP_018977008.1 or WP_018978984.1

18. 3-hydroxyacyl-[acyl-carrier-protein] dehydratase (n-C12:1) (3HAD121), EC 4.2.1.61
   (R)-3-hydroxy-cis-dodec-5-enoyl-[acyl-carrier protein] → H2O + Trans-3-cis-5-dodecenoyl-[acyl-carrier protein]  (cytosol)

19. Enoyl-[acyl-carrier-protein] reductase (NADPH) (n-C12:1) (EAR121y), EC 1.3.1.10
   H+ + NADPH + Trans-3-cis-5-dodecenoyl-[acyl-carrier protein] → Cis-dodec-5-enoyl-[acyl-carrier protein] (n-C12:1) + NADP+  (cytosol)

20. 3-oxoacyl-[acyl-carrier-protein] synthase (n-C14:1) (3OAS141), EC 2.3.1.41
   Cis-dodec-5-enoyl-[acyl-carrier protein] (n-C12:1) + H+ + Malonyl-[acyl-carrier protein] → 3-oxo-cis-myristol-7-eoyl-[acyl-carrier protein] + Acyl carrier protein + CO2  (cytosol)
   Genes: WP_018975069.1 or WP_018975073.1 or WP_018976490.1

21. 3-oxoacyl-[acyl-carrier-protein] reductase (n-C14:1) (3OAR141), EC 1.1.1.100
   3-oxo-cis-myristol-7-eoyl-[acyl-carrier protein] + H+ + NADPH → (R)-3-hydroxy-cis-myristol-7-eoyl-[acyl-carrier protein] + NADP+  (cytosol)
   Genes: WP_018974972.1 or WP_018975595.1 or WP_018976978.1 or WP_018977008.1 or WP_018978984.1

22. 3-hydroxyacyl-[acyl-carrier-protein] dehydratase (n-C14:1) (3HAD141), EC 4.2.1.61
   (R)-3-hydroxy-cis-myristol-7-eoyl-[acyl-carrier protein] → H2O + Trans-3-cis-7-myristoleoyl-[acyl-carrier protein]  (cytosol)

23. Enoyl-[acyl-carrier-protein] reductase (NADH) (n-C14:1) (EAR141x), EC 1.3.1.9
   H+ + NADH + Trans-3-cis-7-myristoleoyl-[acyl-carrier protein] → NAD+ + Cis-tetradec-7-enoyl-[acyl-carrier protein] (n-C14:1)  (cytosol)

24. 3-oxoacyl-[acyl-carrier-protein] synthase (n-C16:1) (3OAS161), EC 2.3.1.41
   H+ + Malonyl-[acyl-carrier protein] + Cis-tetradec-7-enoyl-[acyl-carrier protein] (n-C14:1) → 3-oxo-cis-palm-9-eoyl-[acyl-carrier protein] + Acyl carrier protein + CO2  (cytosol)
   Genes: WP_018975069.1 or WP_018975073.1 or WP_018976490.1

25. 3-oxoacyl-[acyl-carrier-protein] reductase (n-C16:1) (3OAR161), EC 1.1.1.100
   3-oxo-cis-palm-9-eoyl-[acyl-carrier protein] + H+ + NADPH → (R)-3-hydroxy-cis-palm-9-eoyl-[acyl-carrier protein] + NADP+  (cytosol)
   Genes: WP_018974972.1 or WP_018975595.1 or WP_018976978.1 or WP_018977008.1 or WP_018978984.1

26. 3-hydroxyacyl-[acyl-carrier-protein] dehydratase (n-C16:1) (3HAD161), EC 4.2.1.61
   (R)-3-hydroxy-cis-palm-9-eoyl-[acyl-carrier protein] → H2O + Trans-3-cis-9-palmitoleoyl-[acyl-carrier protein]  (cytosol)

27. Enoyl-[acyl-carrier-protein] reductase (NADPH) (n-C16:1) (EAR161y), EC 1.3.1.10
   H+ + NADPH + Trans-3-cis-9-palmitoleoyl-[acyl-carrier protein] → Cis-hexadec-9-enoyl-[acyl-carrier protein] (n-C16:1) + NADP+  (cytosol)

28. 3-oxoacyl-[acyl-carrier-protein] synthase (n-C18:1) (3OAS181), EC 2.3.1.179
   H+ + Cis-hexadec-9-enoyl-[acyl-carrier protein] (n-C16:1) + Malonyl-[acyl-carrier protein] → 3-oxo-cis-vacc-11-enoyl-[acyl-carrier protein] + Acyl carrier protein + CO2  (cytosol)
   Genes: WP_018975069.1 or WP_018975073.1 or WP_018976490.1

29. 3-oxoacyl-[acyl-carrier-protein] reductase (n-C18:1) (3OAR181), EC 1.1.1.100
   3-oxo-cis-vacc-11-enoyl-[acyl-carrier protein] + H+ + NADPH → (R)-3-hydroxy-cis-vacc-11-enoyl-[acyl-carrier protein] + NADP+  (cytosol)
   Genes: WP_018974972.1 or WP_018975595.1 or WP_018976978.1 or WP_018977008.1 or WP_018978984.1

30. 3-hydroxyacyl-[acyl-carrier-protein] dehydratase (n-C18:1) (3HAD181), EC 4.2.1.61
   (R)-3-hydroxy-cis-vacc-11-enoyl-[acyl-carrier protein] → H2O + Trans-3-cis-11-vacceoyl-[acyl-carrier protein]  (cytosol)

31. Enoyl-[acyl-carrier-protein] reductase (NADPH) (n-C18:1) (EAR181y), EC 1.3.1.10
   H+ + NADPH + Trans-3-cis-11-vacceoyl-[acyl-carrier protein] → NADP+ + Cis-octadec-11-enoyl-[acyl-carrier protein] (n-C18:1)  (cytosol)

32. Acyl-[acyl-carrier-protein] synthetase (n-C14:0) (AACPS1), EC 6.2.1.20
   Acyl carrier protein + ATP + Tetradecanoate (n-C14:0) → AMP + Myristoyl-ACP (n-C14:0ACP) + Diphosphate  (cytosol)

33. 3-oxoacyl-[acyl-carrier-protein] synthase (n-C16:0) (3OAS160), EC 2.3.1.86
   H+ + Malonyl-[acyl-carrier protein] + Myristoyl-ACP (n-C14:0ACP) → 3-Oxohexadecanoyl-[acyl-carrier protein] + Acyl carrier protein + CO2  (cytosol)
   Genes: WP_018975069.1 or WP_018975073.1 or WP_018976490.1

34. 3-oxoacyl-[acyl-carrier-protein] reductase (n-C16:0) (3OAR160), EC 2.3.1.86
   3-Oxohexadecanoyl-[acyl-carrier protein] + H+ + NADPH ⇌ R-3-hydroxypalmitoyl-[acyl-carrier protein] + NADP+  (cytosol)
   Genes: WP_018974972.1 or WP_018975595.1 or WP_018976978.1 or WP_018977008.1 or WP_018978984.1

35. 3-hydroxyacyl-[acyl-carrier-protein] dehydratase (n-C16:0) (3HAD160), EC 4.2.1.59
   R-3-hydroxypalmitoyl-[acyl-carrier protein] → H2O + Trans-Hexadec-2-enoyl-[acyl-carrier protein]  (cytosol)

36. Enoyl-[acyl-carrier-protein] reductase (NADH) (n-C16:0) (EAR160x), EC 1.3.1.9
   H+ + NADH + Trans-Hexadec-2-enoyl-[acyl-carrier protein] → NAD+ + Palmitoyl-ACP (n-C16:0ACP)  (cytosol)

37. 3-oxoacyl-[acyl-carrier-protein] synthase (n-C18:0) (3OAS180), EC 2.3.1.41
   H+ + Malonyl-[acyl-carrier protein] + Palmitoyl-ACP (n-C16:0ACP) → 3-Oxooctadecanoyl-[acyl-carrier protein] + Acyl carrier protein + CO2  (cytosol)
   Genes: WP_018975069.1 or WP_018975073.1 or WP_018976490.1

38. 3-oxoacyl-[acyl-carrier-protein] reductase (n-C18:0) (3OAR180), EC 1.1.1.100
   3-Oxooctadecanoyl-[acyl-carrier protein] + H+ + NADPH ⇌ (R)-3-Hydroxyoctadecanoyl-[acyl-carrier protein] + NADP+  (cytosol)
   Genes: WP_018974972.1 or WP_018975595.1 or WP_018976978.1 or WP_018977008.1 or WP_018978984.1

39. 3-hydroxyacyl-[acyl-carrier-protein] dehydratase (n-C18:0) (3HAD180), EC 4.2.1.61
   (R)-3-Hydroxyoctadecanoyl-[acyl-carrier protein] → H2O + Trans-octadec-2-enoyl-[acyl-carrier protein]  (cytosol)

40. Enoyl-[acyl-carrier-protein] reductase (NADH) (n-C18:0) (EAR180x), EC 1.3.1.9
   H+ + NADH + Trans-octadec-2-enoyl-[acyl-carrier protein] → NAD+ + Octadecanoyl-ACP (n-C18:0ACP)  (cytosol)

41. Acyl-[acyl-carrier-protein] synthetase  (n-C14:1) (AACPS2), EC 6.2.1.20
   Acyl carrier protein + ATP + Tetradecenoate (n-C14:1) → AMP + Diphosphate + Cis-tetradec-7-enoyl-[acyl-carrier protein] (n-C14:1)  (cytosol)

42. Acyl-[acyl-carrier-protein] synthetase  (n-C16:0) (AACPS3), EC 6.2.1.20
   Acyl carrier protein + ATP + Hexadecanoate (n-C16:0) → AMP + Palmitoyl-ACP (n-C16:0ACP) + Diphosphate  (cytosol)

43. Acyl-[acyl-carrier-protein] synthetase  (n-C16:1) (AACPS4)
   Acyl carrier protein + ATP + Hexadecenoate (n-C16:1) → AMP + Cis-hexadec-9-enoyl-[acyl-carrier protein] (n-C16:1) + Diphosphate  (cytosol)

44. Acyl-[acyl-carrier-protein] synthetase  (n-C18:1) (AACPS5)
   Acyl carrier protein + ATP + Octadecenoate (n-C18:1) → AMP + Cis-octadec-11-enoyl-[acyl-carrier protein] (n-C18:1) + Diphosphate  (cytosol)

45. Acyl-[acyl-carrier-protein] synthetase  (n-C18:0) (AACPS6), EC 6.2.1.20
   Acyl carrier protein + ATP + Octadecanoate (n-C18:0) → AMP + Octadecanoyl-ACP (n-C18:0ACP) + Diphosphate  (cytosol)

46. Acyl-[acyl-carrier-protein] synthetase  (n-C12:0) (AACPS7), EC 6.2.1.
   Acyl carrier protein + ATP + Dodecanoate (n-C12:0) → AMP + Dodecanoyl-ACP (n-C12:0ACP) + Diphosphate  (cytosol)

47. 3-oxoacyl-[acyl-carrier-protein] synthase (n-C14:0) (3OAS140), EC 2.3.1.86
   Dodecanoyl-ACP (n-C12:0ACP) + H+ + Malonyl-[acyl-carrier protein] → 3-Oxotetradecanoyl-[acyl-carrier protein] + Acyl carrier protein + CO2  (cytosol)
   Genes: WP_018975069.1 or WP_018975073.1 or WP_018976490.1

48. 3-oxoacyl-[acyl-carrier-protein] reductase (n-C14:0) (3OAR140), EC 2.3.1.86
   3-Oxotetradecanoyl-[acyl-carrier protein] + H+ + NADPH ⇌ (R)-3-Hydroxytetradecanoyl-[acyl-carrier protein] + NADP+  (cytosol)
   Genes: WP_018974972.1 or WP_018975595.1 or WP_018976978.1 or WP_018977008.1 or WP_018978984.1

49. 3-hydroxyacyl-[acyl-carrier-protein] dehydratase (n-C14:0) (3HAD140), EC 4.2.1.59
   (R)-3-Hydroxytetradecanoyl-[acyl-carrier protein] → H2O + Trans-Tetradec-2-enoyl-[acyl-carrier protein]  (cytosol)

50. Enoyl-[acyl-carrier-protein] reductase (NADPH) (n-C14:0) (EAR140y), EC 2.3.1.86
   H+ + NADPH + Trans-Tetradec-2-enoyl-[acyl-carrier protein] → Myristoyl-ACP (n-C14:0ACP) + NADP+  (cytosol)

51. Enoyl-[acyl-carrier-protein] reductase (NADPH) (n-C16:0) (EAR160y), EC 1.3.1.10
   H+ + NADPH + Trans-Hexadec-2-enoyl-[acyl-carrier protein] → NADP+ + Palmitoyl-ACP (n-C16:0ACP)  (cytosol)

52. 3-oxoacyl-[acyl-carrier-protein] synthase (n-C12:0) (3OAS120), EC 2.3.1.86
   Decanoyl-ACP (n-C10:0ACP) + H+ + Malonyl-[acyl-carrier protein] → 3-Oxododecanoyl-[acyl-carrier protein] + Acyl carrier protein + CO2  (cytosol)
   Genes: WP_018975069.1 or WP_018975073.1 or WP_018976490.1

53. 3-oxoacyl-[acyl-carrier-protein] reductase (n-C12:0) (3OAR120), EC 2.3.1.86
   3-Oxododecanoyl-[acyl-carrier protein] + H+ + NADPH ⇌ (R)-3-Hydroxydodecanoyl-[acyl-carrier protein] + NADP+  (cytosol)
   Genes: WP_018974972.1 or WP_018975595.1 or WP_018976978.1 or WP_018977008.1 or WP_018978984.1

54. 3-hydroxyacyl-[acyl-carrier-protein] dehydratase (n-C12:0) (3HAD120), EC 4.2.1.59
   (R)-3-Hydroxydodecanoyl-[acyl-carrier protein] → H2O + Trans-Dodec-2-enoyl-[acyl-carrier protein]  (cytosol)

55. Enoyl-[acyl-carrier-protein] reductase (NADPH) (n-C12:0) (EAR120y), EC 2.3.1.86
   H+ + NADPH + Trans-Dodec-2-enoyl-[acyl-carrier protein] → Dodecanoyl-ACP (n-C12:0ACP) + NADP+  (cytosol)

56. D-alanine-D-alanine ligase (reversible) (ALAALAr), EC 6.3.2.4
   2 D-Alanine + ATP ⇌ ADP + D-Alanyl-D-alanine + H+ + Phosphate  (cytosol)
   Genes: WP_018977882.1 or WP_018978428.1

57. UDP-N-acetylmuramoyl-L-alanyl-D-glutamyl-meso-2,6-diaminopimeloyl-D-alanyl-D-alanine synthetase (UGMDDS), EC 6.3.2.10
   D-Alanyl-D-alanine + ATP + UDP-N-acetylmuramoyl-L-alanyl-D-gamma-glutamyl-meso-2,6-diaminopimelate → ADP + H+ + Phosphate + UDP-N-acetylmuramoyl-L-alanyl-D-glutamyl-meso-2,6-diaminopimeloyl-D-alanyl-D-alanine  (cytosol)
   Genes: WP_026293629.1

58. Phospho-N-acetylmuramoyl-pentapeptide-transferase (meso-2,6-diaminopimelate) (PAPPT3), EC 2.7.8.13
   Undecaprenyl phosphate + UDP-N-acetylmuramoyl-L-alanyl-D-glutamyl-meso-2,6-diaminopimeloyl-D-alanyl-D-alanine → Undecaprenyl-diphospho-N-acetylmuramoyl-L-alanyl-D-glutamyl-meso-2,6-diaminopimeloyl-D-alanyl-D-alanine + UMP  (cytosol)
   Genes: WP_018975676.1 or WP_018977708.1

59. UDP-N-acetylglucosamine-N-acetylmuramyl-(pentapeptide)pyrophosphoryl-undecaprenol N-acetylglucosamine transferase (UAGPT3), EC 2.4.1.227
   UDP-N-acetyl-D-glucosamine + Undecaprenyl-diphospho-N-acetylmuramoyl-L-alanyl-D-glutamyl-meso-2,6-diaminopimeloyl-D-alanyl-D-alanine → H+ + Undecaprenyl-diphospho-N-acetylmuramoyl-(N-acetylglucosamine)-L-ala-D-glu-meso-2,6-diaminopimeloyl-D-ala-D-ala + UDP  (cytosol)
   Genes: WP_018975450.1 or WP_018975674.1 or WP_018976719.1

60. PBP substrate translocator (UAAGMDt)
   Undecaprenyl-diphospho-N-acetylmuramoyl-(N-acetylglucosamine)-L-ala-D-glu-meso-2,6-diaminopimeloyl-D-ala-D-ala [cytosol] ⇌ Undecaprenyl-diphospho-N-acetylmuramoyl-(N-acetylglucosamine)-L-ala-D-glu-meso-2,6-diaminopimeloyl-D-ala-D-ala [extracellular space]

61. Murein polymerizing transglycosylase 2 (three linked units) (MPTG2ex)
   Two linked disacharide pentapeptide murein units (uncrosslinked, middle of chain) + Undecaprenyl-diphospho-N-acetylmuramoyl-(N-acetylglucosamine)-L-ala-D-glu-meso-2,6-diaminopimeloyl-D-ala-D-ala → H+ + Three linked disacharide pentapeptide murein units (uncrosslinked, middle of chain) + Undecaprenyl diphosphate  (extracellular space)
   Genes: WP_018977624.1

62. Murein crosslinking transpeptidase 1A:(A2pm->D-ala) (periplasm) (MCTP2Aex)
   Three linked disacharide pentapeptide murein units (uncrosslinked, middle of chain) → 2 D-Alanine + Three disacharide linked murein units (pentapeptide crosslinked tetrapeptide (A2pm->D-ala) tetrapeptide corsslinked tetrapeptide (A2pm->D-ala)) (middle of chain)  (extracellular space)
   Genes: WP_018977624.1

63. Murein D,D-carboxypeptidase (murein5px4px4p) (periplasm) (MDDCP2ex), EC 3.4.16.4
   H2O + Three disacharide linked murein units (pentapeptide crosslinked tetrapeptide (A2pm->D-ala) tetrapeptide corsslinked tetrapeptide (A2pm->D-ala)) (middle of chain) → D-Alanine + Three disacharide linked murein units (tetrapeptide crosslinked tetrapeptide (A2pm->D-ala) & tetrapeptide corsslinked tetrapeptide (A2pm->D-ala)) (middle of chain)  (extracellular space)
   Genes: WP_018977633.1 or WP_040925434.1

64. Murein polymerizing transglycosylase (MPTGex)
   2 Undecaprenyl-diphospho-N-acetylmuramoyl-(N-acetylglucosamine)-L-ala-D-glu-meso-2,6-diaminopimeloyl-D-ala-D-ala → 2 H+ + Two linked disacharide pentapeptide murein units (uncrosslinked, middle of chain) + 2 Undecaprenyl diphosphate  (extracellular space)
   Genes: WP_018977624.1

65. Murein crosslinking transpeptidase 1A:(A2pm->D-ala) (periplasm) (MCTP1Aex)
   Two linked disacharide pentapeptide murein units (uncrosslinked, middle of chain) → D-Alanine + Two disacharide linked murein units, pentapeptide crosslinked tetrapeptide (A2pm->D-ala) (middle of chain)  (extracellular space)
   Genes: WP_018977624.1

66. Murein D,D-carboxypeptidase (murein5px4p) (periplasm) (MDDCP1ex), EC 3.4.16.4
   H2O + Two disacharide linked murein units, pentapeptide crosslinked tetrapeptide (A2pm->D-ala) (middle of chain) → D-Alanine + Two disacharide linked murein units, tetrapeptide corsslinked tetrapeptide (A2pm->D-ala) (middle of chain)  (extracellular space)
   Genes: WP_018977633.1 or WP_040925434.1

67. Murein crosslinking transpeptidase 1B:(A2pm->A2pm) (periplasm) (MCTP1Bex)
   Two linked disacharide pentapeptide murein units (uncrosslinked, middle of chain) → D-Alanyl-D-alanine + Two disacharide linked murein units, pentapeptide corsslinked tripeptide (A2pm->A2pm) (middle of chain)  (extracellular space)
   Genes: WP_018977624.1

68. Murein D,D-carboxypeptidase (murein5p5p) (periplasm) (MDDCP3ex), EC 3.4.16.4
   H2O + Two linked disacharide pentapeptide murein units (uncrosslinked, middle of chain) → D-Alanine + Two linked disacharide pentapeptide and tetrapeptide murein units (uncrosslinked, middle of chain)  (extracellular space)
   Genes: WP_018977633.1 or WP_040925434.1

69. Murein D,D-carboxypeptidase (murein5p4p) (periplasm) (MDDCP4ex), EC 3.4.16.4
   H2O + Two linked disacharide pentapeptide and tetrapeptide murein units (uncrosslinked, middle of chain) → D-Alanine + Two linked disacharide tetrapeptide murein units (uncrosslinked, middle of chain)  (extracellular space)
   Genes: WP_018977633.1 or WP_040925434.1

70. Fatty-acid-CoA thioesterase (hexadecanoate) (FACOAE160), EC 3.1.2.22
   H2O + Palmitoyl-CoA (n-C16:0CoA) → CoA + H+ + Hexadecanoate (n-C16:0)  (cytosol)
   Genes: WP_018975371.1

71. Fatty-acid-CoA ligase (tetradecanoate transport via vectoral Co-A coupling) (FACOAL140t2pp)
   ATP [cytosol] + CoA [cytosol] + H+ [periplasm] + Tetradecanoate (n-C14:0) [periplasm] → AMP [cytosol] + H+ [cytosol] + Diphosphate [cytosol] + Tetradecanoyl-CoA (n-C14:0CoA) [cytosol]

72. Fatty-acid-CoA thioesterase (tetradecanoate) (FACOAE140), EC 3.1.2.2
   H2O + Tetradecanoyl-CoA (n-C14:0CoA) → CoA + H+ + Tetradecanoate (n-C14:0)  (cytosol)
   Genes: WP_018975371.1

73. Fatty-acid-CoA ligase (tetradecenoate transport via vectoral Co-A coupling) (FACOAL141t2pp)
   ATP [cytosol] + CoA [cytosol] + H+ [periplasm] + Tetradecenoate (n-C14:1) [periplasm] → AMP [cytosol] + H+ [cytosol] + Diphosphate [cytosol] + Tetradecenoyl-CoA (n-C14:1CoA) [cytosol]

74. Fatty-acid-CoA thioesterase (tetradecenoate) (FACOAE141)
   H2O + Tetradecenoyl-CoA (n-C14:1CoA) → CoA + H+ + Tetradecenoate (n-C14:1)  (cytosol)

75. Fatty-acid-CoA ligase (hexadecenoate transport via vectoral Co-A coupling) (FACOAL161t2pp)
   ATP [cytosol] + CoA [cytosol] + H+ [periplasm] + Hexadecenoate (n-C16:1) [periplasm] → AMP [cytosol] + H+ [cytosol] + Hexadecenoyl-CoA (n-C16:1CoA) [cytosol] + Diphosphate [cytosol]

76. Fatty-acid-CoA thioesterase (hexadecenoate) (FACOAE161)
   H2O + Hexadecenoyl-CoA (n-C16:1CoA) → CoA + H+ + Hexadecenoate (n-C16:1)  (cytosol)
   Genes: WP_018975371.1

77. Fatty-acid-CoA ligase (octadecenoate transport via vectoral Co-A coupling) (FACOAL181t2pp)
   ATP [cytosol] + CoA [cytosol] + H+ [periplasm] + Octadecenoate (n-C18:1) [periplasm] → AMP [cytosol] + H+ [cytosol] + Octadecenoyl-CoA (n-C18:1CoA) [cytosol] + Diphosphate [cytosol]

78. Glucosamine-1-phosphate N-acetyltransferase (G1PACT), EC 2.3.1.157
   Acetyl-CoA + D-Glucosamine 1-phosphate → N-Acetyl-D-glucosamine 1-phosphate + CoA + H+  (cytosol)
   Genes: WP_018978478.1

79. UDP-N-acetylglucosamine diphosphorylase (UAGDP), EC 2.7.7.23
   N-Acetyl-D-glucosamine 1-phosphate + H+ + UTP → Diphosphate + UDP-N-acetyl-D-glucosamine  (cytosol)
   Genes: WP_018978478.1

80. UDP-N-acetylglucosamine 1-carboxyvinyltransferase (UAGCVT), EC 2.5.1.7
   Phosphoenolpyruvate + UDP-N-acetyl-D-glucosamine → Phosphate + UDP-N-acetyl-3-O-(1-carboxyvinyl)-D-glucosamine  (cytosol)
   Genes: WP_018976783.1 or WP_018978859.1

81. UDP-N-acetylenolpyruvoylglucosamine reductase (UAPGR), EC 1.3.1.98
   H+ + NADPH + UDP-N-acetyl-3-O-(1-carboxyvinyl)-D-glucosamine → NADP+ + UDP-N-acetylmuramate  (cytosol)
   Genes: WP_018977359.1

82. UDP-N-acetylmuramoyl-L-alanine synthetase (UAMAS), EC 6.3.2.8
   L-Alanine + ATP + UDP-N-acetylmuramate → ADP + H+ + Phosphate + UDP-N-acetylmuramoyl-L-alanine  (cytosol)
   Genes: WP_018977240.1

83. UDP-N-acetylmuramoyl-L-alanyl-D-glutamate synthetase (UAMAGS), EC 6.3.2.9
   ATP + D-Glutamate + UDP-N-acetylmuramoyl-L-alanine → ADP + H+ + Phosphate + UDP-N-acetylmuramoyl-L-alanyl-D-glutamate  (cytosol)
   Genes: WP_018975675.1

84. UDP-N-acetylmuramoyl-L-alanyl-D-glutamyl-meso-2,6-diaminopimelate synthetase (UAAGDS), EC 6.3.2.13
   Meso-2,6-Diaminoheptanedioate + ATP + UDP-N-acetylmuramoyl-L-alanyl-D-glutamate → ADP + H+ + Phosphate + UDP-N-acetylmuramoyl-L-alanyl-D-gamma-glutamyl-meso-2,6-diaminopimelate  (cytosol)
   Genes: WP_018975465.1 or WP_018975678.1

85. Alpha-D-glucose cytidylyltransferase (G1PCTYT), EC 2.7.7.33
   CTP + D-Glucose 1-phosphate + H+ ⇌ Diphosphate + CDP-glucose  (cytosol)

86. CDP glucose 4 6 dehydratase (CDPGLC46DH), EC 4.2.1.45
   CDP-glucose → H2O + CDP-4-dehydro-6-deoxy-D-glucose  (cytosol)

87. CDP 4 dehydro 6 deoxyglucose reductase (CDP4D6DGLCRx)
   H+ + NADH + CDP-4-dehydro-6-deoxy-D-glucose → H2O + NAD+ + CDP-4-dehydro-3-6-dideoxy-D-glucose  (cytosol)

88. CDP abequose synthase (CDPABEQS)
   H+ + NADH + CDP-4-dehydro-3-6-dideoxy-D-glucose → NAD+ + CDP-abequose  (cytosol)

89. Abequosyl transferase (UDCPAT)
   CDP-abequose + Undecaprenyl diphosphate galactose-rhamnose-mannose → CDP + H+ + Undecaprenyl diphosphate galactose-rhamnose-mannose-abequose  (cytosol)

90. O-antigen Acetyl-Transferase (OACT)
   Acetyl-CoA + Undecaprenyl diphosphate galactose-rhamnose-mannose-abequose → CoA + Undecaprenyl diphosphate galactose-rhamnose-mannose-abequose-acetyl  (cytosol)

91. Glucose-1-phosphate thymidylyltransferase (G1PTT), EC 2.7.7.24
   DTTP + D-Glucose 1-phosphate + H+ → DTDPglucose + Diphosphate  (cytosol)
   Genes: WP_018977715.1

92. DTDPglucose 4,6-dehydratase (TDPGDH), EC 4.2.1.46
   DTDPglucose → DTDP-4-dehydro-6-deoxy-D-glucose + H2O  (cytosol)
   Genes: WP_018977713.1 or WP_018977766.1

93. DTDP-4-dehydrorhamnose 3,5-epimerase (TDPDRE), EC 5.1.3.13
   DTDP-4-dehydro-6-deoxy-D-glucose → DTDP-4-dehydro-6-deoxy-L-mannose  (cytosol)
   Genes: WP_018977714.1

94. DTDP-4-dehydrorhamnose reductase (TDPDRR), EC 1.1.1.133
   DTDP-4-dehydro-6-deoxy-L-mannose + H+ + NADPH → DTDP-L-rhamnose + NADP+  (cytosol)
   Genes: WP_018977712.1

95. Rhamnosyl transferase (UDCPRT)
   DTDP-L-rhamnose + Undecaprenyl diphosphate galactose → DTDP + H+ + Undecaprenyl diphosphate galactose-rhamnose  (cytosol)

96. Mannosyl transferase (UDCPMT)
   GDP-D-mannose + Undecaprenyl diphosphate galactose-rhamnose → GDP + H+ + Undecaprenyl diphosphate galactose-rhamnose-mannose  (cytosol)

97. UTP-glucose-1-phosphate uridylyltransferase (irreversible) (GALUi), EC 2.7.7.9
   D-Glucose 1-phosphate + H+ + UTP → Diphosphate + UDPglucose  (cytosol)
   Genes: WP_018977464.1 or WP_018977707.1

98. UDPglucose 6-dehydrogenase (UDPGD), EC 1.1.1.22
   H2O + 2 NAD+ + UDPglucose → 3 H+ + 2 NADH + UDP-D-glucuronate  (cytosol)
   Genes: WP_018977469.1

99. Glutamine-fructose-6-phosphate transaminase (GF6PTA), EC 2.6.1.16
   D-Fructose 6-phosphate + L-Glutamine → D-Glucosamine 6-phosphate + L-Glutamate  (cytosol)
   Genes: WP_018978846.1

100. Phosphoglucosamine mutase (PGAMT), EC 5.4.2.10
   D-Glucosamine 1-phosphate ⇌ D-Glucosamine 6-phosphate  (cytosol)
   Genes: WP_018978847.1

101. Glutamate racemase (GLUR), EC 5.1.1.3
   D-Glutamate ⇌ L-Glutamate  (cytosol)
   Genes: WP_018975275.1 or WP_018978083.1

102. Mannose-1-phosphate guanylyltransferase (GDP) (MAN1PT2), EC 2.7.7.22
   GDP + H+ + D-Mannose 1-phosphate → GDP-D-mannose + Phosphate  (cytosol)
   Genes: WP_018977463.1

103. Murein D,D-carboxypeptidase (murein5p3p) (periplasm) (MDDCP5ex), EC 3.4.16.4
   H2O + Two linked disacharide pentapeptide and tripeptide murein units (uncrosslinked, middle of chain) → D-Alanine + Two linked disacharide tetrapeptide and tripeptide murein units (uncrosslinked, middle of chain)  (extracellular space)
   Genes: WP_018977633.1 or WP_040925434.1

104. Undecaprenyl-diphosphatase (UDCPDP)
   H2O + Undecaprenyl diphosphate → H+ + Phosphate + Undecaprenyl phosphate  (cytosol)
   Genes: WP_018975449.1 or WP_018977143.1 or WP_018978923.1

105. Undecaprenol-phosphate galactosephosphotransferase (UDCPGT)
   2 H+ + Undecaprenyl phosphate + UDPgalactose → UMP + Undecaprenyl diphosphate galactose  (cytosol)